Tetrahydrofolate biosynthesis in Candidatus Avelusimicrobium gallicola

Class: Cofactor biosynthesis. Proteins placed by automatic annotation (unreviewed entries).

Other members. Genes: B5F75_04685 (A0A1Y4DBF9)
